One subsystem of AGORA2 Serratia odorifera DSM 4582, a genome-scale metabolic model of Serratia odorifera DSM 4582, version 2.01: 7 reactions and 10 genes.

reaction | equation | compartment | EC | gene rule | PMID
Sulfate adenyltransferase | ATP + GTP + H2O + sulfate -> 5-adenylyl sulfate(2-) + GDP + phosphate + Diphosphate | cytosol | 2.7.7.4 | HMPREF0758_RS02085 and HMPREF0758_RS02090 | -
sulfite reductase (NADPH2) | 3 H2O + Hydrogen sulfide + 3 NADP+ <-> 5 H+ + 3 NADPH + Sulfite | cytosol | 1.8.2.2 | HMPREF0758_RS02110 and HMPREF0758_RS02115 | -
Thiosulfate Sulfurtransferase | hydrogen cyanide + thiosulfate(2-) <-> H+ + Sulfite + thiocyanate | cytosol | 2.8.1.1 | HMPREF0758_RS05000 | -
Taurine dioxygenase | 2-Oxoglutarate + O2 + Taurine -> Aminoacetaldehyde + CO2 + H+ + Sulfite + Succinate | cytosol | 1.14.11.17 | HMPREF0758_RS04640 | -
FMN-dependent monooxygenase taurine | Reduced FMN + O2 + Taurine -> Aminoacetaldehyde + FMN + H2O + H+ + Sulfite | cytosol | - | HMPREF0758_RS14480 or HMPREF0758_RS20445 | -
AMP,sulfite:thioredoxin-disulfide oxidoreductase(adenosine-5-phosphosulfate-forming) | H2O + Phosphoadenosine phosphosulfate + Reduced thioredoxin -> AMP + 2 H+ + phosphate + Sulfite + Oxidized thioredoxin | cytosol | 1.8.4.10 | unknown gene and HMPREF0758_RS02105 | -
Thioredoxin reductase (EC 1.8.1.9) | H+ + NADPH + Oxidized thioredoxin <-> NADP+ + Reduced thioredoxin | cytosol | 1.8.1.9 | HMPREF0758_RS20915 | -

Genes: HMPREF0758_RS02105, HMPREF0758_RS02085, HMPREF0758_RS02090, HMPREF0758_RS02110, HMPREF0758_RS02115, HMPREF0758_RS04640, HMPREF0758_RS14480, HMPREF0758_RS20445, HMPREF0758_RS05000, HMPREF0758_RS20915

Subsystem: Sulfur metabolism